Shoot gravitropism: development, growth, and architecture of shoot in response to gravity

Organism: Panicum hallii ("FIL2")
Source: Plant Reactome R-PHA-9924422; GO: gravitropism (GO:0009630)

Inferred computationally, by protein orthology, from the curated rice pathway; names of forms and residue numbers follow that pathway's proteins.

Parent pathway: Gravitropism under normal or artificial gravity environments
Sub-pathways:
- Gravity sensing and statolith sedimentation
- Strigolactone signaling
- Strigolactone-mediated axillary bud dormancy and suppression of tillering
- Shoot (tiller) formation and regulation of tiller angle
- Regulation of lemma joint development and leaf angle by cytokinin

Genes (sub-pathways included) (39): GQ55_1G089300, GQ55_1G354200, GQ55_1G355700, GQ55_1G384100, GQ55_2G330100, GQ55_2G343000, GQ55_3G002400, GQ55_3G227600, GQ55_4G021700, GQ55_4G059600, GQ55_4G135900, GQ55_4G344100, GQ55_5G161900, GQ55_5G162000, GQ55_5G192100, GQ55_5G219500, GQ55_5G405800, GQ55_5G434500, GQ55_5G504000, GQ55_6G043500, GQ55_6G198700, GQ55_6G219900, GQ55_6G248800, GQ55_7G236400, GQ55_7G237600, GQ55_7G237800, GQ55_8G003500, GQ55_8G167000, GQ55_8G215100, GQ55_9G117900, GQ55_9G208300, GQ55_9G397700, GQ55_9G470900, GQ55_9G491900, GQ55_9G500400, GQ55_9G538900, GQ55_9G573200, GQ55_9G576300, GQ55_9G605600